MapMan bin: Carbohydrate metabolism > oxidative pentose phosphate pathway > oxidative phase > 6-phosphogluconolactonase
Species: Aegilops tauschii
Database: MapMan bin assignment (PLAZA 5.0)
Identifier: 3.9.1.2
Parent bin: Carbohydrate metabolism > oxidative pentose phosphate pathway > oxidative phase

Genes assigned to this bin (4):
AET5Gv20728600, AET2Gv20365300, AET7Gv20661600, AET2Gv20365200
